Organism: Saccharum spontaneum
Source: MapMan bin assignment (PLAZA 5.0)

Genes assigned to this bin (2):
- Sspon.01G0000620-2B
- Sspon.01G0050420-1C

MapMan bin: Chromatin organisation > nucleosome remodeling > SWR1 chromatin remodeling complex > SWR1/NuA4-complexes shared module > component ARP4
Identifier: 12.4.4.7.1
Parent bin: Chromatin organisation > nucleosome remodeling > SWR1 chromatin remodeling complex > SWR1/NuA4-complexes shared module
